Organism: Paenibacillus glacialis. Proteins placed by automatic annotation (unreviewed entries).

Member: coproporphyrinogen III oxidase (coproporphyrin-forming) (EC 1.3.3.15). Genes: PGLA_05240 (A0A168MME9)
  coproporphyrinogen III + 3 O2 = coproporphyrin III + 3 H2O2 [RHEA:43436]
Member: coproporphyrin ferrochelatase (EC 4.99.1.9). Genes: cpfC (PGLA_25715, A0A168BYL7)
  Fe-coproporphyrin III + 2 H(+) = coproporphyrin III + Fe(2+) [RHEA:49572]

Pathway: protoheme biosynthesis (porphyrin-containing compound metabolism) in Paenibacillus glacialis.
